Protoheme biosynthesis in Francisella uliginis

Class: Porphyrin-containing compound metabolism. Proteins placed by automatic annotation (unreviewed entries).

Sub-pathway: protoheme from protoporphyrin-IX
Step 1 of 1: protoporphyrin ferrochelatase (EC 4.98.1.1); coproporphyrin ferrochelatase (EC 4.99.1.9). Genes: hemH (F7310_05495, A0A1L4BSL5)
  heme b + 2 H(+) = protoporphyrin IX + Fe(2+) [RHEA:22584]
  Fe-coproporphyrin III + 2 H(+) = coproporphyrin III + Fe(2+) [RHEA:49572]
